L-proline biosynthesis in Tranquillimonas alkanivorans

Class: Amino-acid biosynthesis. Proteins placed by automatic annotation (unreviewed entries).

Sub-pathway: L-glutamate 5-semialdehyde from L-glutamate
Step 1 of 2: glutamate 5-kinase (EC 2.7.2.11). Genes: proB (SAMN04488047_10998, A0A1I5RUJ1)
  L-glutamate + ATP = L-glutamyl 5-phosphate + ADP [RHEA:14877]
Step 2 of 2: glutamate-5-semialdehyde dehydrogenase (EC 1.2.1.41). Genes: proA (SAMN04488047_10999, A0A1I5RVE5)
  L-glutamate 5-semialdehyde + phosphate + NADP(+) = L-glutamyl 5-phosphate + NADPH + H(+) [RHEA:19541]

Sub-pathway: L-proline from L-glutamate 5-semialdehyde
Step 1 of 1: pyrroline-5-carboxylate reductase (EC 1.5.1.2). Genes: proC (SAMN04488047_11324, A0A1I5TB01)
  L-proline + NAD(+) = (S)-1-pyrroline-5-carboxylate + NADH + 2 H(+) [RHEA:14105]
  L-proline + NADP(+) = (S)-1-pyrroline-5-carboxylate + NADPH + 2 H(+) [RHEA:14109]
